A KEGG organism pathway
Organism: Nilaparvata lugens (brown planthopper) (Eukaryotes > Animals > Insects > other Insecta)
Genes are placed on KEGG's reference pathway by orthology. The organism may not use every step.

## Reaction sequence 1
1) D-Fructose 6-phosphate => D-Glucosamine 6-phosphate. L-Glutamine + D-Fructose 6-phosphate <=> L-Glutamate + D-Glucosamine 6-phosphate (R00768, EC 2.6.1.16). Catalysed by glutamine---fructose-6-phosphate transaminase (isomerizing): 111051192.
2) D-Glucosamine 6-phosphate => N-Acetyl-D-glucosamine 6-phosphate. Acetyl-CoA + D-Glucosamine 6-phosphate <=> CoA + N-Acetyl-D-glucosamine 6-phosphate (R02058, EC 2.3.1.4). Catalysed by glucosamine-phosphate N-acetyltransferase: Gnpnat (111062382).
3) N-Acetyl-D-glucosamine 6-phosphate <=> N-Acetyl-alpha-D-glucosamine 1-phosphate (R08193, EC 5.4.2.3). Catalysed by phosphoacetylglucosamine mutase: nst (111054276).
4) N-Acetyl-alpha-D-glucosamine 1-phosphate => UDP-N-acetyl-alpha-D-glucosamine. UTP + N-Acetyl-alpha-D-glucosamine 1-phosphate <=> Diphosphate + UDP-N-acetyl-alpha-D-glucosamine (R00416, EC 2.7.7.23). Catalysed by UDP-N-acetylglucosamine/UDP-N-acetylgalactosamine diphosphorylase: mmy (111048029).

## Reaction sequence 2
1) alpha-D-Glucose => alpha-D-Glucose 6-phosphate. ATP + alpha-D-Glucose <=> ADP + alpha-D-Glucose 6-phosphate (R01786, EC 2.7.1.1). Catalysed by hexokinase: Hex-A (111061493), 111043460.
2) alpha-D-Glucose 6-phosphate <=> D-Glucose 1-phosphate. D-Glucose 1-phosphate <=> alpha-D-Glucose 6-phosphate (R00959, EC 5.4.2.2). Catalysed by phosphoglucomutase: Pgm1 (111063230); phosphoglucomutase / phosphopentomutase: Pgm2a (111052301).
3) D-Glucose 1-phosphate <=> UDP-glucose. UTP + D-Glucose 1-phosphate <=> Diphosphate + UDP-glucose (R00289, EC 2.7.7.9). Catalysed by UTP--glucose-1-phosphate uridylyltransferase: UGP (111054366).

## Reaction sequence 3
1) D-Mannose => D-Mannose 6-phosphate. ATP + D-Mannose <=> ADP + D-Mannose 6-phosphate (R01326, EC 2.7.1.1). Catalysed by hexokinase: Hex-A, 111043460.
2) D-Mannose 6-phosphate <=> D-Mannose 1-phosphate (R01818, EC 5.4.2.8). Catalysed by phosphomannomutase: Pmm2 (111047049).
3) D-Mannose 1-phosphate <=> GDP-mannose. GTP + D-Mannose 1-phosphate <=> Diphosphate + GDP-mannose (R00885, EC 2.7.7.13). Catalysed by mannose-1-phosphate guanylyltransferase: Gmppb (111048927), Gmppa (111060212).

## Reaction sequence 4
1) alpha-D-Galactose => alpha-D-Galactose 1-phosphate. ATP + alpha-D-Galactose <=> ADP + alpha-D-Galactose 1-phosphate (R01092, EC 2.7.1.6). Catalysed by galactokinase: 111046479.
2) alpha-D-Galactose 1-phosphate <=> UDP-alpha-D-galactose. UDP-glucose + alpha-D-Galactose 1-phosphate <=> D-Glucose 1-phosphate + UDP-alpha-D-galactose (R00955, EC 2.7.7.12). Catalysed by UDPglucose--hexose-1-phosphate uridylyltransferase: 111047037.

## Reaction sequence 5 (genes listed for only part of it)
1) UDP-glucose => UDP-glucuronate. UDP-glucose + H2O + 2 NAD+ <=> UDP-glucuronate + 2 NADH + 2 H+ (R00286, EC 1.1.1.22). Catalysed by UDPglucose 6-dehydrogenase: 120352067, 111045733.
2) UDP-glucuronate => UDP-D-xylose. UDP-glucuronate <=> UDP-D-xylose + CO2 (R01384, EC 4.1.1.35). Catalysed by UDP-glucuronate decarboxylase: Uxs (111052102).
3) UDP-D-xylose <=> UDP-L-arabinose. Reaction R01473. No gene is listed for this step.

## Further reactions
  N-Acetyl-alpha-D-galactosamine 1-phosphate <=> UDP-N-acetyl-D-galactosamine. UTP + N-Acetyl-alpha-D-galactosamine 1-phosphate <=> Diphosphate + UDP-N-acetyl-D-galactosamine (R10183, EC 2.7.7.83). Catalysed by UDP-N-acetylglucosamine/UDP-N-acetylgalactosamine diphosphorylase: mmy.
  N-Acetyl-D-glucosamine => N-Acetyl-D-glucosamine 6-phosphate. ATP + N-Acetyl-D-glucosamine <=> ADP + N-Acetyl-D-glucosamine 6-phosphate (R01201, EC 2.7.1.59). Catalysed by N-acetylglucosamine kinase: 111056581.
  D-Fructose 6-phosphate <=> D-Mannose 6-phosphate. D-Mannose 6-phosphate <=> D-Fructose 6-phosphate (R00772, EC 5.3.1.8). Catalysed by mannose-6-phosphate isomerase: Mpi (111062075).
  UDP-glucose <=> UDP-alpha-D-galactose (R00291, EC 5.1.3.2). Catalysed by UDP-glucose 4-epimerase: 120348739, 120355141, 120355192, 120355232, 111057923, 111048929.
  D-Glucosamine 6-phosphate => D-Fructose 6-phosphate. D-Glucosamine 6-phosphate + H2O <=> D-Fructose 6-phosphate + Ammonia (R00765, EC 3.5.99.6). Catalysed by glucosamine-6-phosphate deaminase: 120348962, Oscillin (111043553).
  UDP-N-acetyl-alpha-D-glucosamine => Chitin. UDP-N-acetyl-alpha-D-glucosamine + Chitin <=> UDP + Chitin (R02335, EC 2.4.1.16). Catalysed by chitin synthase: kkv (111046048).
  Chitin => N-Acetyl-D-glucosamine. Chitin + H2O <=> N-Acetyl-D-glucosamine + Chitin (R01206, EC 3.2.1.14). Catalysed by chitinase: 111064182, 120348789, 120349484, 111053933, Cht7 (111055728), 111056481, 111057197, 111048624.
  N-Acetyl-D-glucosamine 6-phosphate => D-Glucosamine 6-phosphate. N-Acetyl-D-glucosamine 6-phosphate + H2O <=> D-Glucosamine 6-phosphate + Acetate (R02059, EC 3.5.1.25). Catalysed by N-acetylglucosamine-6-phosphate deacetylase: 111060962.
  D-Glucosamine => D-Glucosamine 6-phosphate. ATP + D-Glucosamine <=> ADP + D-Glucosamine 6-phosphate (R01961, EC 2.7.1.1). Catalysed by hexokinase: Hex-A, 111043460.
  Chitin => Chitobiose. Chitin + H2O <=> Chitobiose + Chitin (R02334, EC 3.2.1.14). Catalysed by chitinase: 111064182, 120348789, 120349484, 111053933, Cht7, 111056481, 111057197, 111048624.
  Chitobiose => N-Acetyl-D-glucosamine. Chitobiose + H2O <=> 2 N-Acetyl-D-glucosamine (R00022, EC 3.2.1.52). Catalysed by hexosaminidase: 111043556, Hexo1 (111043558), 111044643, 111057146.
  alpha-D-Glucose 6-phosphate <=> beta-D-Fructose 6-phosphate (R02740, EC 5.3.1.9). Catalysed by glucose-6-phosphate isomerase: 111046975, 111057397.
  alpha-D-Glucose 6-phosphate <=> D-Fructose 6-phosphate (R13199, EC 5.3.1.9). Catalysed by glucose-6-phosphate isomerase: 111046975, 111057397.
  GDP-L-fucose <=> GDP-4-dehydro-6-deoxy-D-mannose. GDP-L-fucose + NADP+ <=> GDP-4-dehydro-6-deoxy-D-mannose + NADPH + H+ (R05692, EC 1.1.1.271). Catalysed by GDP-L-fucose synthase: 111052341, 120355297.
  D-Fructose => D-Fructose 6-phosphate. ATP + D-Fructose <=> ADP + D-Fructose 6-phosphate (R00760, EC 2.7.1.1). Catalysed by hexokinase: Hex-A, 111043460.
  N-Acetyl-D-galactosamine => N-Acetyl-alpha-D-galactosamine 1-phosphate. N-Acetyl-D-galactosamine + ATP <=> N-Acetyl-alpha-D-galactosamine 1-phosphate + ADP (R08967, EC 2.7.1.157). Catalysed by N-acetylgalactosamine kinase: 111056561.

## Other genes on the map
  NANS (111058090): sialic acid synthase isoform X2 [K05304; EC 2.5.1.56, 2.5.1.57, 2.5.1.132]
  111044544: N-acylneuraminate-9-phosphatase [K01097; EC 3.1.3.29]
  111055228: N-acetylneuraminate lyase B isoform X1 [K01639; EC 4.1.3.3]
  111049775: NADH-cytochrome b5 reductase 2 isoform X1 [K00326; EC 1.6.2.2]
  111061066: cytochrome b5 reductase 4 [K00326; EC 1.6.2.2]
  120353206: cytochrome b5 reductase 4-like [K00326; EC 1.6.2.2]
  111058833: uncharacterized protein LOC111058833 [K00326; EC 1.6.2.2]
  Gmd (111051268): GDP-mannose 4,6 dehydratase isoform X1 [K01711; EC 4.2.1.47]

Name of this pathway: Amino sugar and nucleotide sugar metabolism - Nilaparvata lugens (brown planthopper)
KEGG pathway nlu00520
Class: Metabolism > Glycan biosynthesis and metabolism

## Modules complete in this genome
  UDP-Glc biosynthesis, Glc => UDP-Glc (M00549)
  UDP-Gal biosynthesis, Gal => UDP-Gal (M00554)
  UDP-GlcNAc biosynthesis, eukaryotes, Fru-6P => UDP-GlcNAc (M00892)
  UDP-GlcNAc biosynthesis, GlcNAc => UDP-GlcNAc (M01003)
  GDP-Man biosynthesis, Man => GDP-Man (M01015)
  GDP-Man biosynthesis, Fru-6P => GDP-Man (M01000)
